Organism: Mycobacterium nebraskense. Proteins placed by automatic annotation (unreviewed entries).

Member: phosphoenolpyruvate carboxykinase (GTP) (EC 4.1.1.32). Genes: pckG (AWC17_27340, A0A0F5N484)
  oxaloacetate + GTP = phosphoenolpyruvate + GDP + CO2 [RHEA:10388]
Member: fructose-bisphosphatase (EC 3.1.3.11). Genes: AWC17_24750 (A0A0F5N4E9)
  beta-D-fructose 1,6-bisphosphate + H2O = beta-D-fructose 6-phosphate + phosphate [RHEA:11064]
Member: pyruvate, water dikinase (EC 2.7.9.2). Genes: AWC17_31075 (A0A1X1ZRV1), AWC17_26300 (A0A1X1ZY39)
  pyruvate + ATP + H2O = phosphoenolpyruvate + AMP + phosphate + 2 H(+) [RHEA:11364]
Member: glucose-6-phosphate isomerase (EC 5.3.1.9). Genes: pgi (AWC17_25675, A0A0F5NEJ5)
  alpha-D-glucose 6-phosphate = beta-D-fructose 6-phosphate [RHEA:11816]
Member: triose-phosphate isomerase (EC 5.3.1.1). Genes: tpiA (AWC17_07980, A0A1X1ZAF6)
  D-glyceraldehyde 3-phosphate = dihydroxyacetone phosphate [RHEA:18585]

Pathway: gluconeogenesis (carbohydrate biosynthesis) in Mycobacterium nebraskense.
